Protein glycosylation in Oncorhynchus mykiss (part 2 of 2)

Class: Protein modification. Proteins placed by automatic annotation (unreviewed entries).

Member: 4-galactosyl-N-acetylglucosaminide 3-alpha-L-fucosyltransferase (EC 2.4.1.152). Genes: ENSOMYG00000007255.2 (A0A8C7NZX7)
  an N-acetyl-alpha-neuraminyl-(2->3)-beta-D-galactosyl-(1->4)-N-acetyl-beta-D-glucosaminyl derivative + GDP-beta-L-fucose = an alpha-Neu5Ac-(2->3)-beta-D-Gal-(1->4)-[alpha-L-Fuc-(1->3)]-beta-D-GlcNAc derivative + GDP + H(+) [RHEA:56076]
  a beta-D-galactosyl-(1->4)-N-acetyl-beta-D-glucosaminyl derivative + GDP-beta-L-fucose = a beta-D-galactosyl-(1->4)-[alpha-L-fucosyl-(1->3)]-N-acetyl-beta-D-glucosaminyl derivative + GDP + H(+) [RHEA:14257]
  a neolactoside nLc4Cer + GDP-beta-L-fucose = a neolactoside III(3)-alpha-Fuc-nLc4Cer + GDP + H(+) [RHEA:48376]
  an alpha-Neu5Ac-(2->3)-beta-D-Gal-(1->4)-beta-D-GlcNAc-(1->3)-beta-D-Gal-(1->4)-beta-D-GlcNAc derivative + GDP-beta-L-fucose = an alpha-Neu5Ac-(2->3)-beta-D-Gal-(1->4)-beta-D-GlcNAc-(1->3)-beta-D-Gal-(1->4)-[alpha-L-Fuc-(1->3)]-beta-D-GlcNAc derivative + GDP + H(+) [RHEA:68044]
  an alpha-L-Fuc-(1->2)-beta-D-Gal-(1->4)-beta-D-GlcNAc derivative + GDP-beta-L-fucose = an alpha-L-Fuc-(1->2)-beta-D-Gal-(1->4)-[alpha-L-Fuc-(1->3)]-beta-D-GlcNAc derivative + GDP + H(+) [RHEA:77191]
  beta-D-Gal-(1->4)-beta-D-GlcNAc-(1->3)-beta-D-Gal-(1->4)-D-Glc + GDP-beta-L-fucose = beta-D-Gal-(1->4)-[alpha-L-Fuc-(1->3)]-beta-D-GlcNAc-(1->3)-beta-D-Gal-(1->4)-D-Glc + GDP + H(+) [RHEA:77187]
  alpha-N-glycoloylneuraminosyl-(2->3)-beta-D-galactosyl-(1->4)-N-acetyl-beta-D-glucosaminyl-(1->3)-beta-D-galactosyl-(1->4)-N-acetyl-beta-D-glucosaminyl-(1->3)-beta-D-galactosyl-(1->4)-beta-D-glucosyl-(1<->1')-ceramide + GDP-beta-L-fucose = alpha-N-glycoloylneuraminosyl-(2->3)-beta-D-galactosyl-(1->4)-N-acetyl-beta-D-glucosaminyl-(1->3)-beta-D-galactosyl-(1->4)-[alpha-L-fucosyl-(1->3)]-N-acetyl-beta-D-glucosaminyl-(1->3)-beta-D-galactosyl-(1->4)-beta-D-glucosyl-(1<->1')-ceramide + GDP + H(+) [RHEA:48388]
  alpha-D-galactosyl-(1->3)-beta-D-galactosyl-(1->4)-N-acetyl-beta-D-glucosaminyl-(1->3)-beta-D-galactosyl-(1->4)-beta-D-glucosyl-(1<->1')-ceramide + GDP-beta-L-fucose = a neolactoside IV(3)-alpha-Gal,III(3)-alpha-Fuc-nLc4Cer + GDP + H(+) [RHEA:48380]
Member: 4-galactosyl-N-acetylglucosaminide 3-alpha-L-fucosyltransferase (EC 2.4.1.152). Genes: ENSOMYG00000021015.2 (A0A8C7R228), LOC110529796 (A0A8C7SIL0)
  an N-acetyl-alpha-neuraminyl-(2->3)-beta-D-galactosyl-(1->4)-N-acetyl-beta-D-glucosaminyl derivative + GDP-beta-L-fucose = an alpha-Neu5Ac-(2->3)-beta-D-Gal-(1->4)-[alpha-L-Fuc-(1->3)]-beta-D-GlcNAc derivative + GDP + H(+) [RHEA:56076]
  a beta-D-galactosyl-(1->4)-N-acetyl-beta-D-glucosaminyl derivative + GDP-beta-L-fucose = a beta-D-galactosyl-(1->4)-[alpha-L-fucosyl-(1->3)]-N-acetyl-beta-D-glucosaminyl derivative + GDP + H(+) [RHEA:14257]
  an alpha-Neu5Ac-(2->3)-beta-D-Gal-(1->4)-beta-D-GlcNAc-(1->3)-beta-D-Gal-(1->4)-beta-D-GlcNAc derivative + GDP-beta-L-fucose = an alpha-Neu5Ac-(2->3)-beta-D-Gal-(1->4)-beta-D-GlcNAc-(1->3)-beta-D-Gal-(1->4)-[alpha-L-Fuc-(1->3)]-beta-D-GlcNAc derivative + GDP + H(+) [RHEA:68044]
  a neolactoside nLc4Cer + GDP-beta-L-fucose = a neolactoside III(3)-alpha-Fuc-nLc4Cer + GDP + H(+) [RHEA:48376]
  alpha-D-galactosyl-(1->3)-beta-D-galactosyl-(1->4)-N-acetyl-beta-D-glucosaminyl-(1->3)-beta-D-galactosyl-(1->4)-beta-D-glucosyl-(1<->1')-ceramide + GDP-beta-L-fucose = a neolactoside IV(3)-alpha-Gal,III(3)-alpha-Fuc-nLc4Cer + GDP + H(+) [RHEA:48380]
  alpha-N-glycoloylneuraminosyl-(2->3)-beta-D-galactosyl-(1->4)-N-acetyl-beta-D-glucosaminyl-(1->3)-beta-D-galactosyl-(1->4)-N-acetyl-beta-D-glucosaminyl-(1->3)-beta-D-galactosyl-(1->4)-beta-D-glucosyl-(1<->1')-ceramide + GDP-beta-L-fucose = alpha-N-glycoloylneuraminosyl-(2->3)-beta-D-galactosyl-(1->4)-N-acetyl-beta-D-glucosaminyl-(1->3)-beta-D-galactosyl-(1->4)-[alpha-L-fucosyl-(1->3)]-N-acetyl-beta-D-glucosaminyl-(1->3)-beta-D-galactosyl-(1->4)-beta-D-glucosyl-(1<->1')-ceramide + GDP + H(+) [RHEA:48388]
  an alpha-L-Fuc-(1->2)-beta-D-Gal-(1->4)-beta-D-GlcNAc derivative + GDP-beta-L-fucose = an alpha-L-Fuc-(1->2)-beta-D-Gal-(1->4)-[alpha-L-Fuc-(1->3)]-beta-D-GlcNAc derivative + GDP + H(+) [RHEA:77191]
  beta-D-Gal-(1->4)-beta-D-GlcNAc-(1->3)-beta-D-Gal-(1->4)-D-Glc + GDP-beta-L-fucose = beta-D-Gal-(1->4)-[alpha-L-Fuc-(1->3)]-beta-D-GlcNAc-(1->3)-beta-D-Gal-(1->4)-D-Glc + GDP + H(+) [RHEA:77187]
Member: 4-galactosyl-N-acetylglucosaminide 3-alpha-L-fucosyltransferase (EC 2.4.1.152). Genes: LOC110522510 (A0A8C7PGT1)
  an N-acetyl-alpha-neuraminyl-(2->3)-beta-D-galactosyl-(1->4)-N-acetyl-beta-D-glucosaminyl derivative + GDP-beta-L-fucose = an alpha-Neu5Ac-(2->3)-beta-D-Gal-(1->4)-[alpha-L-Fuc-(1->3)]-beta-D-GlcNAc derivative + GDP + H(+) [RHEA:56076]
  a beta-D-galactosyl-(1->4)-N-acetyl-beta-D-glucosaminyl derivative + GDP-beta-L-fucose = a beta-D-galactosyl-(1->4)-[alpha-L-fucosyl-(1->3)]-N-acetyl-beta-D-glucosaminyl derivative + GDP + H(+) [RHEA:14257]
  an alpha-Neu5Ac-(2->3)-beta-D-Gal-(1->4)-beta-D-GlcNAc-(1->3)-beta-D-Gal-(1->4)-beta-D-GlcNAc derivative + GDP-beta-L-fucose = an alpha-Neu5Ac-(2->3)-beta-D-Gal-(1->4)-beta-D-GlcNAc-(1->3)-beta-D-Gal-(1->4)-[alpha-L-Fuc-(1->3)]-beta-D-GlcNAc derivative + GDP + H(+) [RHEA:68044]
  a neolactoside nLc4Cer + GDP-beta-L-fucose = a neolactoside III(3)-alpha-Fuc-nLc4Cer + GDP + H(+) [RHEA:48376]
  alpha-D-galactosyl-(1->3)-beta-D-galactosyl-(1->4)-N-acetyl-beta-D-glucosaminyl-(1->3)-beta-D-galactosyl-(1->4)-beta-D-glucosyl-(1<->1')-ceramide + GDP-beta-L-fucose = a neolactoside IV(3)-alpha-Gal,III(3)-alpha-Fuc-nLc4Cer + GDP + H(+) [RHEA:48380]
  beta-D-Gal-(1->4)-beta-D-GlcNAc-(1->3)-beta-D-Gal-(1->4)-D-Glc + GDP-beta-L-fucose = beta-D-Gal-(1->4)-[alpha-L-Fuc-(1->3)]-beta-D-GlcNAc-(1->3)-beta-D-Gal-(1->4)-D-Glc + GDP + H(+) [RHEA:77187]
  an alpha-L-Fuc-(1->2)-beta-D-Gal-(1->4)-beta-D-GlcNAc derivative + GDP-beta-L-fucose = an alpha-L-Fuc-(1->2)-beta-D-Gal-(1->4)-[alpha-L-Fuc-(1->3)]-beta-D-GlcNAc derivative + GDP + H(+) [RHEA:77191]
  alpha-N-glycoloylneuraminosyl-(2->3)-beta-D-galactosyl-(1->4)-N-acetyl-beta-D-glucosaminyl-(1->3)-beta-D-galactosyl-(1->4)-N-acetyl-beta-D-glucosaminyl-(1->3)-beta-D-galactosyl-(1->4)-beta-D-glucosyl-(1<->1')-ceramide + GDP-beta-L-fucose = alpha-N-glycoloylneuraminosyl-(2->3)-beta-D-galactosyl-(1->4)-N-acetyl-beta-D-glucosaminyl-(1->3)-beta-D-galactosyl-(1->4)-[alpha-L-fucosyl-(1->3)]-N-acetyl-beta-D-glucosaminyl-(1->3)-beta-D-galactosyl-(1->4)-beta-D-glucosyl-(1<->1')-ceramide + GDP + H(+) [RHEA:48388]
Member: 4-galactosyl-N-acetylglucosaminide 3-alpha-L-fucosyltransferase (EC 2.4.1.152). Genes: fut9 (Q70G09), LOC110522526 (A0A8C7P0Y6)
  an N-acetyl-alpha-neuraminyl-(2->3)-beta-D-galactosyl-(1->4)-N-acetyl-beta-D-glucosaminyl derivative + GDP-beta-L-fucose = an alpha-Neu5Ac-(2->3)-beta-D-Gal-(1->4)-[alpha-L-Fuc-(1->3)]-beta-D-GlcNAc derivative + GDP + H(+) [RHEA:56076]
  a beta-D-galactosyl-(1->4)-N-acetyl-beta-D-glucosaminyl derivative + GDP-beta-L-fucose = a beta-D-galactosyl-(1->4)-[alpha-L-fucosyl-(1->3)]-N-acetyl-beta-D-glucosaminyl derivative + GDP + H(+) [RHEA:14257]
  an alpha-Neu5Ac-(2->3)-beta-D-Gal-(1->4)-beta-D-GlcNAc-(1->3)-beta-D-Gal-(1->4)-beta-D-GlcNAc derivative + GDP-beta-L-fucose = an alpha-Neu5Ac-(2->3)-beta-D-Gal-(1->4)-beta-D-GlcNAc-(1->3)-beta-D-Gal-(1->4)-[alpha-L-Fuc-(1->3)]-beta-D-GlcNAc derivative + GDP + H(+) [RHEA:68044]
  a neolactoside nLc4Cer + GDP-beta-L-fucose = a neolactoside III(3)-alpha-Fuc-nLc4Cer + GDP + H(+) [RHEA:48376]
  alpha-N-glycoloylneuraminosyl-(2->3)-beta-D-galactosyl-(1->4)-N-acetyl-beta-D-glucosaminyl-(1->3)-beta-D-galactosyl-(1->4)-N-acetyl-beta-D-glucosaminyl-(1->3)-beta-D-galactosyl-(1->4)-beta-D-glucosyl-(1<->1')-ceramide + GDP-beta-L-fucose = alpha-N-glycoloylneuraminosyl-(2->3)-beta-D-galactosyl-(1->4)-N-acetyl-beta-D-glucosaminyl-(1->3)-beta-D-galactosyl-(1->4)-[alpha-L-fucosyl-(1->3)]-N-acetyl-beta-D-glucosaminyl-(1->3)-beta-D-galactosyl-(1->4)-beta-D-glucosyl-(1<->1')-ceramide + GDP + H(+) [RHEA:48388]
  alpha-D-galactosyl-(1->3)-beta-D-galactosyl-(1->4)-N-acetyl-beta-D-glucosaminyl-(1->3)-beta-D-galactosyl-(1->4)-beta-D-glucosyl-(1<->1')-ceramide + GDP-beta-L-fucose = a neolactoside IV(3)-alpha-Gal,III(3)-alpha-Fuc-nLc4Cer + GDP + H(+) [RHEA:48380]
  an alpha-L-Fuc-(1->2)-beta-D-Gal-(1->4)-beta-D-GlcNAc derivative + GDP-beta-L-fucose = an alpha-L-Fuc-(1->2)-beta-D-Gal-(1->4)-[alpha-L-Fuc-(1->3)]-beta-D-GlcNAc derivative + GDP + H(+) [RHEA:77191]
  beta-D-Gal-(1->4)-beta-D-GlcNAc-(1->3)-beta-D-Gal-(1->4)-D-Glc + GDP-beta-L-fucose = beta-D-Gal-(1->4)-[alpha-L-Fuc-(1->3)]-beta-D-GlcNAc-(1->3)-beta-D-Gal-(1->4)-D-Glc + GDP + H(+) [RHEA:77187]
Member: 4-galactosyl-N-acetylglucosaminide 3-alpha-L-fucosyltransferase (EC 2.4.1.152). Genes: LOC110486734 (A0A8C7PP86)
  an N-acetyl-alpha-neuraminyl-(2->3)-beta-D-galactosyl-(1->4)-N-acetyl-beta-D-glucosaminyl derivative + GDP-beta-L-fucose = an alpha-Neu5Ac-(2->3)-beta-D-Gal-(1->4)-[alpha-L-Fuc-(1->3)]-beta-D-GlcNAc derivative + GDP + H(+) [RHEA:56076]
  a beta-D-galactosyl-(1->4)-N-acetyl-beta-D-glucosaminyl derivative + GDP-beta-L-fucose = a beta-D-galactosyl-(1->4)-[alpha-L-fucosyl-(1->3)]-N-acetyl-beta-D-glucosaminyl derivative + GDP + H(+) [RHEA:14257]
  an alpha-Neu5Ac-(2->3)-beta-D-Gal-(1->4)-beta-D-GlcNAc-(1->3)-beta-D-Gal-(1->4)-beta-D-GlcNAc derivative + GDP-beta-L-fucose = an alpha-Neu5Ac-(2->3)-beta-D-Gal-(1->4)-beta-D-GlcNAc-(1->3)-beta-D-Gal-(1->4)-[alpha-L-Fuc-(1->3)]-beta-D-GlcNAc derivative + GDP + H(+) [RHEA:68044]
  a neolactoside nLc4Cer + GDP-beta-L-fucose = a neolactoside III(3)-alpha-Fuc-nLc4Cer + GDP + H(+) [RHEA:48376]
  alpha-N-glycoloylneuraminosyl-(2->3)-beta-D-galactosyl-(1->4)-N-acetyl-beta-D-glucosaminyl-(1->3)-beta-D-galactosyl-(1->4)-N-acetyl-beta-D-glucosaminyl-(1->3)-beta-D-galactosyl-(1->4)-beta-D-glucosyl-(1<->1')-ceramide + GDP-beta-L-fucose = alpha-N-glycoloylneuraminosyl-(2->3)-beta-D-galactosyl-(1->4)-N-acetyl-beta-D-glucosaminyl-(1->3)-beta-D-galactosyl-(1->4)-[alpha-L-fucosyl-(1->3)]-N-acetyl-beta-D-glucosaminyl-(1->3)-beta-D-galactosyl-(1->4)-beta-D-glucosyl-(1<->1')-ceramide + GDP + H(+) [RHEA:48388]
  an alpha-L-Fuc-(1->2)-beta-D-Gal-(1->4)-beta-D-GlcNAc derivative + GDP-beta-L-fucose = an alpha-L-Fuc-(1->2)-beta-D-Gal-(1->4)-[alpha-L-Fuc-(1->3)]-beta-D-GlcNAc derivative + GDP + H(+) [RHEA:77191]
  alpha-D-galactosyl-(1->3)-beta-D-galactosyl-(1->4)-N-acetyl-beta-D-glucosaminyl-(1->3)-beta-D-galactosyl-(1->4)-beta-D-glucosyl-(1<->1')-ceramide + GDP-beta-L-fucose = a neolactoside IV(3)-alpha-Gal,III(3)-alpha-Fuc-nLc4Cer + GDP + H(+) [RHEA:48380]
  beta-D-Gal-(1->4)-beta-D-GlcNAc-(1->3)-beta-D-Gal-(1->4)-D-Glc + GDP-beta-L-fucose = beta-D-Gal-(1->4)-[alpha-L-Fuc-(1->3)]-beta-D-GlcNAc-(1->3)-beta-D-Gal-(1->4)-D-Glc + GDP + H(+) [RHEA:77187]
Member: 4-galactosyl-N-acetylglucosaminide 3-alpha-L-fucosyltransferase (EC 2.4.1.152). Genes: ENSOMYG00000021009.2 (A0A8C7VTI2)
  an N-acetyl-alpha-neuraminyl-(2->3)-beta-D-galactosyl-(1->4)-N-acetyl-beta-D-glucosaminyl derivative + GDP-beta-L-fucose = an alpha-Neu5Ac-(2->3)-beta-D-Gal-(1->4)-[alpha-L-Fuc-(1->3)]-beta-D-GlcNAc derivative + GDP + H(+) [RHEA:56076]
  a beta-D-galactosyl-(1->4)-N-acetyl-beta-D-glucosaminyl derivative + GDP-beta-L-fucose = a beta-D-galactosyl-(1->4)-[alpha-L-fucosyl-(1->3)]-N-acetyl-beta-D-glucosaminyl derivative + GDP + H(+) [RHEA:14257]
  an alpha-Neu5Ac-(2->3)-beta-D-Gal-(1->4)-beta-D-GlcNAc-(1->3)-beta-D-Gal-(1->4)-beta-D-GlcNAc derivative + GDP-beta-L-fucose = an alpha-Neu5Ac-(2->3)-beta-D-Gal-(1->4)-beta-D-GlcNAc-(1->3)-beta-D-Gal-(1->4)-[alpha-L-Fuc-(1->3)]-beta-D-GlcNAc derivative + GDP + H(+) [RHEA:68044]
  a neolactoside nLc4Cer + GDP-beta-L-fucose = a neolactoside III(3)-alpha-Fuc-nLc4Cer + GDP + H(+) [RHEA:48376]
  alpha-N-glycoloylneuraminosyl-(2->3)-beta-D-galactosyl-(1->4)-N-acetyl-beta-D-glucosaminyl-(1->3)-beta-D-galactosyl-(1->4)-N-acetyl-beta-D-glucosaminyl-(1->3)-beta-D-galactosyl-(1->4)-beta-D-glucosyl-(1<->1')-ceramide + GDP-beta-L-fucose = alpha-N-glycoloylneuraminosyl-(2->3)-beta-D-galactosyl-(1->4)-N-acetyl-beta-D-glucosaminyl-(1->3)-beta-D-galactosyl-(1->4)-[alpha-L-fucosyl-(1->3)]-N-acetyl-beta-D-glucosaminyl-(1->3)-beta-D-galactosyl-(1->4)-beta-D-glucosyl-(1<->1')-ceramide + GDP + H(+) [RHEA:48388]
  an alpha-L-Fuc-(1->2)-beta-D-Gal-(1->4)-beta-D-GlcNAc derivative + GDP-beta-L-fucose = an alpha-L-Fuc-(1->2)-beta-D-Gal-(1->4)-[alpha-L-Fuc-(1->3)]-beta-D-GlcNAc derivative + GDP + H(+) [RHEA:77191]
  beta-D-Gal-(1->4)-beta-D-GlcNAc-(1->3)-beta-D-Gal-(1->4)-D-Glc + GDP-beta-L-fucose = beta-D-Gal-(1->4)-[alpha-L-Fuc-(1->3)]-beta-D-GlcNAc-(1->3)-beta-D-Gal-(1->4)-D-Glc + GDP + H(+) [RHEA:77187]
  alpha-D-galactosyl-(1->3)-beta-D-galactosyl-(1->4)-N-acetyl-beta-D-glucosaminyl-(1->3)-beta-D-galactosyl-(1->4)-beta-D-glucosyl-(1<->1')-ceramide + GDP-beta-L-fucose = a neolactoside IV(3)-alpha-Gal,III(3)-alpha-Fuc-nLc4Cer + GDP + H(+) [RHEA:48380]
Member: 4-galactosyl-N-acetylglucosaminide 3-alpha-L-fucosyltransferase (EC 2.4.1.152). Genes: LOC110522524 (A0A8C7P0I0)
  an N-acetyl-alpha-neuraminyl-(2->3)-beta-D-galactosyl-(1->4)-N-acetyl-beta-D-glucosaminyl derivative + GDP-beta-L-fucose = an alpha-Neu5Ac-(2->3)-beta-D-Gal-(1->4)-[alpha-L-Fuc-(1->3)]-beta-D-GlcNAc derivative + GDP + H(+) [RHEA:56076]
  a beta-D-galactosyl-(1->4)-N-acetyl-beta-D-glucosaminyl derivative + GDP-beta-L-fucose = a beta-D-galactosyl-(1->4)-[alpha-L-fucosyl-(1->3)]-N-acetyl-beta-D-glucosaminyl derivative + GDP + H(+) [RHEA:14257]
  an alpha-Neu5Ac-(2->3)-beta-D-Gal-(1->4)-beta-D-GlcNAc-(1->3)-beta-D-Gal-(1->4)-beta-D-GlcNAc derivative + GDP-beta-L-fucose = an alpha-Neu5Ac-(2->3)-beta-D-Gal-(1->4)-beta-D-GlcNAc-(1->3)-beta-D-Gal-(1->4)-[alpha-L-Fuc-(1->3)]-beta-D-GlcNAc derivative + GDP + H(+) [RHEA:68044]
  a neolactoside nLc4Cer + GDP-beta-L-fucose = a neolactoside III(3)-alpha-Fuc-nLc4Cer + GDP + H(+) [RHEA:48376]
  beta-D-Gal-(1->4)-beta-D-GlcNAc-(1->3)-beta-D-Gal-(1->4)-D-Glc + GDP-beta-L-fucose = beta-D-Gal-(1->4)-[alpha-L-Fuc-(1->3)]-beta-D-GlcNAc-(1->3)-beta-D-Gal-(1->4)-D-Glc + GDP + H(+) [RHEA:77187]
  alpha-N-glycoloylneuraminosyl-(2->3)-beta-D-galactosyl-(1->4)-N-acetyl-beta-D-glucosaminyl-(1->3)-beta-D-galactosyl-(1->4)-N-acetyl-beta-D-glucosaminyl-(1->3)-beta-D-galactosyl-(1->4)-beta-D-glucosyl-(1<->1')-ceramide + GDP-beta-L-fucose = alpha-N-glycoloylneuraminosyl-(2->3)-beta-D-galactosyl-(1->4)-N-acetyl-beta-D-glucosaminyl-(1->3)-beta-D-galactosyl-(1->4)-[alpha-L-fucosyl-(1->3)]-N-acetyl-beta-D-glucosaminyl-(1->3)-beta-D-galactosyl-(1->4)-beta-D-glucosyl-(1<->1')-ceramide + GDP + H(+) [RHEA:48388]
  alpha-D-galactosyl-(1->3)-beta-D-galactosyl-(1->4)-N-acetyl-beta-D-glucosaminyl-(1->3)-beta-D-galactosyl-(1->4)-beta-D-glucosyl-(1<->1')-ceramide + GDP-beta-L-fucose = a neolactoside IV(3)-alpha-Gal,III(3)-alpha-Fuc-nLc4Cer + GDP + H(+) [RHEA:48380]
  an alpha-L-Fuc-(1->2)-beta-D-Gal-(1->4)-beta-D-GlcNAc derivative + GDP-beta-L-fucose = an alpha-L-Fuc-(1->2)-beta-D-Gal-(1->4)-[alpha-L-Fuc-(1->3)]-beta-D-GlcNAc derivative + GDP + H(+) [RHEA:77191]
Member: 4-galactosyl-N-acetylglucosaminide 3-alpha-L-fucosyltransferase (EC 2.4.1.152). Genes: ENSOMYG00000038114.2 (A0A8C7TJ87)
  an N-acetyl-alpha-neuraminyl-(2->3)-beta-D-galactosyl-(1->4)-N-acetyl-beta-D-glucosaminyl derivative + GDP-beta-L-fucose = an alpha-Neu5Ac-(2->3)-beta-D-Gal-(1->4)-[alpha-L-Fuc-(1->3)]-beta-D-GlcNAc derivative + GDP + H(+) [RHEA:56076]
  a beta-D-galactosyl-(1->4)-N-acetyl-beta-D-glucosaminyl derivative + GDP-beta-L-fucose = a beta-D-galactosyl-(1->4)-[alpha-L-fucosyl-(1->3)]-N-acetyl-beta-D-glucosaminyl derivative + GDP + H(+) [RHEA:14257]
  an alpha-Neu5Ac-(2->3)-beta-D-Gal-(1->4)-beta-D-GlcNAc-(1->3)-beta-D-Gal-(1->4)-beta-D-GlcNAc derivative + GDP-beta-L-fucose = an alpha-Neu5Ac-(2->3)-beta-D-Gal-(1->4)-beta-D-GlcNAc-(1->3)-beta-D-Gal-(1->4)-[alpha-L-Fuc-(1->3)]-beta-D-GlcNAc derivative + GDP + H(+) [RHEA:68044]
  a neolactoside nLc4Cer + GDP-beta-L-fucose = a neolactoside III(3)-alpha-Fuc-nLc4Cer + GDP + H(+) [RHEA:48376]
  an alpha-L-Fuc-(1->2)-beta-D-Gal-(1->4)-beta-D-GlcNAc derivative + GDP-beta-L-fucose = an alpha-L-Fuc-(1->2)-beta-D-Gal-(1->4)-[alpha-L-Fuc-(1->3)]-beta-D-GlcNAc derivative + GDP + H(+) [RHEA:77191]
  alpha-N-glycoloylneuraminosyl-(2->3)-beta-D-galactosyl-(1->4)-N-acetyl-beta-D-glucosaminyl-(1->3)-beta-D-galactosyl-(1->4)-N-acetyl-beta-D-glucosaminyl-(1->3)-beta-D-galactosyl-(1->4)-beta-D-glucosyl-(1<->1')-ceramide + GDP-beta-L-fucose = alpha-N-glycoloylneuraminosyl-(2->3)-beta-D-galactosyl-(1->4)-N-acetyl-beta-D-glucosaminyl-(1->3)-beta-D-galactosyl-(1->4)-[alpha-L-fucosyl-(1->3)]-N-acetyl-beta-D-glucosaminyl-(1->3)-beta-D-galactosyl-(1->4)-beta-D-glucosyl-(1<->1')-ceramide + GDP + H(+) [RHEA:48388]
  beta-D-Gal-(1->4)-beta-D-GlcNAc-(1->3)-beta-D-Gal-(1->4)-D-Glc + GDP-beta-L-fucose = beta-D-Gal-(1->4)-[alpha-L-Fuc-(1->3)]-beta-D-GlcNAc-(1->3)-beta-D-Gal-(1->4)-D-Glc + GDP + H(+) [RHEA:77187]
  alpha-D-galactosyl-(1->3)-beta-D-galactosyl-(1->4)-N-acetyl-beta-D-glucosaminyl-(1->3)-beta-D-galactosyl-(1->4)-beta-D-glucosyl-(1<->1')-ceramide + GDP-beta-L-fucose = a neolactoside IV(3)-alpha-Gal,III(3)-alpha-Fuc-nLc4Cer + GDP + H(+) [RHEA:48380]
Member: 4-galactosyl-N-acetylglucosaminide 3-alpha-L-fucosyltransferase (EC 2.4.1.152). Genes: ENSOMYG00000029247.2 (A0A8C7SA50)
  an N-acetyl-alpha-neuraminyl-(2->3)-beta-D-galactosyl-(1->4)-N-acetyl-beta-D-glucosaminyl derivative + GDP-beta-L-fucose = an alpha-Neu5Ac-(2->3)-beta-D-Gal-(1->4)-[alpha-L-Fuc-(1->3)]-beta-D-GlcNAc derivative + GDP + H(+) [RHEA:56076]
  a beta-D-galactosyl-(1->4)-N-acetyl-beta-D-glucosaminyl derivative + GDP-beta-L-fucose = a beta-D-galactosyl-(1->4)-[alpha-L-fucosyl-(1->3)]-N-acetyl-beta-D-glucosaminyl derivative + GDP + H(+) [RHEA:14257]
  an alpha-Neu5Ac-(2->3)-beta-D-Gal-(1->4)-beta-D-GlcNAc-(1->3)-beta-D-Gal-(1->4)-beta-D-GlcNAc derivative + GDP-beta-L-fucose = an alpha-Neu5Ac-(2->3)-beta-D-Gal-(1->4)-beta-D-GlcNAc-(1->3)-beta-D-Gal-(1->4)-[alpha-L-Fuc-(1->3)]-beta-D-GlcNAc derivative + GDP + H(+) [RHEA:68044]
  a neolactoside nLc4Cer + GDP-beta-L-fucose = a neolactoside III(3)-alpha-Fuc-nLc4Cer + GDP + H(+) [RHEA:48376]
  an alpha-L-Fuc-(1->2)-beta-D-Gal-(1->4)-beta-D-GlcNAc derivative + GDP-beta-L-fucose = an alpha-L-Fuc-(1->2)-beta-D-Gal-(1->4)-[alpha-L-Fuc-(1->3)]-beta-D-GlcNAc derivative + GDP + H(+) [RHEA:77191]
  beta-D-Gal-(1->4)-beta-D-GlcNAc-(1->3)-beta-D-Gal-(1->4)-D-Glc + GDP-beta-L-fucose = beta-D-Gal-(1->4)-[alpha-L-Fuc-(1->3)]-beta-D-GlcNAc-(1->3)-beta-D-Gal-(1->4)-D-Glc + GDP + H(+) [RHEA:77187]
  alpha-D-galactosyl-(1->3)-beta-D-galactosyl-(1->4)-N-acetyl-beta-D-glucosaminyl-(1->3)-beta-D-galactosyl-(1->4)-beta-D-glucosyl-(1<->1')-ceramide + GDP-beta-L-fucose = a neolactoside IV(3)-alpha-Gal,III(3)-alpha-Fuc-nLc4Cer + GDP + H(+) [RHEA:48380]
  alpha-N-glycoloylneuraminosyl-(2->3)-beta-D-galactosyl-(1->4)-N-acetyl-beta-D-glucosaminyl-(1->3)-beta-D-galactosyl-(1->4)-N-acetyl-beta-D-glucosaminyl-(1->3)-beta-D-galactosyl-(1->4)-beta-D-glucosyl-(1<->1')-ceramide + GDP-beta-L-fucose = alpha-N-glycoloylneuraminosyl-(2->3)-beta-D-galactosyl-(1->4)-N-acetyl-beta-D-glucosaminyl-(1->3)-beta-D-galactosyl-(1->4)-[alpha-L-fucosyl-(1->3)]-N-acetyl-beta-D-glucosaminyl-(1->3)-beta-D-galactosyl-(1->4)-beta-D-glucosyl-(1<->1')-ceramide + GDP + H(+) [RHEA:48388]
Member: 4-galactosyl-N-acetylglucosaminide 3-alpha-L-fucosyltransferase (EC 2.4.1.152). Genes: ENSOMYG00000018266.2 (A0A8C7QND2), ENSOMYG00000033546.2 (A0A8C7T1L4)
  an N-acetyl-alpha-neuraminyl-(2->3)-beta-D-galactosyl-(1->4)-N-acetyl-beta-D-glucosaminyl derivative + GDP-beta-L-fucose = an alpha-Neu5Ac-(2->3)-beta-D-Gal-(1->4)-[alpha-L-Fuc-(1->3)]-beta-D-GlcNAc derivative + GDP + H(+) [RHEA:56076]
  a beta-D-galactosyl-(1->4)-N-acetyl-beta-D-glucosaminyl derivative + GDP-beta-L-fucose = a beta-D-galactosyl-(1->4)-[alpha-L-fucosyl-(1->3)]-N-acetyl-beta-D-glucosaminyl derivative + GDP + H(+) [RHEA:14257]
  an alpha-Neu5Ac-(2->3)-beta-D-Gal-(1->4)-beta-D-GlcNAc-(1->3)-beta-D-Gal-(1->4)-beta-D-GlcNAc derivative + GDP-beta-L-fucose = an alpha-Neu5Ac-(2->3)-beta-D-Gal-(1->4)-beta-D-GlcNAc-(1->3)-beta-D-Gal-(1->4)-[alpha-L-Fuc-(1->3)]-beta-D-GlcNAc derivative + GDP + H(+) [RHEA:68044]
  an alpha-Neu5Ac-(2->3)-beta-D-Gal-(1->4)-beta-D-GlcNAc6S derivative + GDP-beta-L-fucose = an alpha-Neu5Ac-(2->3)-beta-D-Gal-(1->4)-[alpha-L-Fuc-(1->3)]-beta-D-GlcNAc6S derivative + GDP + H(+) [RHEA:62004]
Member. Genes: LOC110495750 (A0A8C7SDV9), ENSOMYG00000041825.2 (A0A8C7TZY7), ENSOMYG00000006857.2 (A0A8C7VCZ6)
  N(4)-(alpha-D-Man-(1->2)-alpha-D-Man-(1->2)-alpha-D-Man-(1->3)-[alpha-D-Man-(1->2)-alpha-D-Man-(1->3)-[alpha-D-Man-(1->2)-alpha-D-Man-(1->6)]-alpha-D-Man-(1->6)]-beta-D-Man-(1->4)-beta-D-GlcNAc-(1->4)-beta-D-GlcNAc)-L-asparaginyl-[protein] (N-glucan mannose isomer 9A1,2,3B1,2,3) + UDP-alpha-D-glucose = N(4)-(alpha-D-Glc-(1->3)-alpha-D-Man-(1->2)-alpha-D-Man-(1->2)-alpha-D-Man-(1->3)-[alpha-D-Man-(1->2)-alpha-D-Man-(1->3)-[alpha-D-Man-(1->2)-alpha-D-Man-(1->6)]-alpha-D-Man-(1->6)]-beta-D-Man-(1->4)-beta-D-GlcNAc-(1->4)-beta-D-GlcNAc)-L-asparaginyl-[protein] + UDP + H(+) [RHEA:61304]
Member: peptide-O-fucosyltransferase (EC 2.4.1.221). Genes: pofut1 (A0A8C7NXB7), fut10 (A0A8C7W8Q2)
  L-seryl-[protein] + GDP-beta-L-fucose = 3-O-(alpha-L-fucosyl)-L-seryl-[protein] + GDP + H(+) [RHEA:63644]
  L-threonyl-[protein] + GDP-beta-L-fucose = 3-O-(alpha-L-fucosyl)-L-threonyl-[protein] + GDP + H(+) [RHEA:70491]
Member: peptide-O-fucosyltransferase (EC 2.4.1.221). Genes: ENSOMYG00000043348.2 (A0A8C7UMT5), pofut1 (A0A8K9V3X7), ENSOMYG00000052669.1 (A0A8K9V638)
  L-threonyl-[protein] + GDP-beta-L-fucose = 3-O-(alpha-L-fucosyl)-L-threonyl-[protein] + GDP + H(+) [RHEA:70491]
  L-seryl-[protein] + GDP-beta-L-fucose = 3-O-(alpha-L-fucosyl)-L-seryl-[protein] + GDP + H(+) [RHEA:63644]
Member: polyprenal reductase (EC 1.3.1.94); 3-oxo-5alpha-steroid 4-dehydrogenase (NADP(+)) (EC 1.3.1.22). Genes: ENSOMYG00000005902.2 (A0A060XAT3)
  a di-trans,poly-cis-dolichal + NADP(+) = a di-trans,poly-cis-polyprenal + NADPH + H(+) [RHEA:80727]
  a 3-oxo-5alpha-steroid + NADP(+) = a 3-oxo-Delta(4)-steroid + NADPH + H(+) [RHEA:54384]
  androst-4-ene-3,17-dione + NADPH + H(+) = 5alpha-androstan-3,17-dione + NADP(+) [RHEA:50816]
  17beta-hydroxy-5alpha-androstan-3-one + NADP(+) = testosterone + NADPH + H(+) [RHEA:50820]
Other members. Genes: DAD1 (C1BF63), DPM3 (C1BHD2), DPM2 (C1BHX7), ENSOMYG00000043657.2 (A0A060VS84), LOC110527949 (A0A060W2P7), LOC110524476 (A0A060WQG7), LOC110529676 (A0A060WW03), ENSOMYG00000037165.2 (A0A060WW41), LOC110494515 (A0A060XI76), dpm2 (A0A8C7LK87), LOC110522477 (A0A8C7M4J9), alg9 (A0A8C7NRW8), ENSOMYG00000005981.2 (A0A8C7NSB3), LOC110534498 (A0A8C7P0V7), ENSOMYG00000009688.2 (A0A8C7PDN0), LOC110496874 (A0A8C7PPJ1), ENSOMYG00000011859.2 (A0A8C7PPU6), LOC110496589 (A0A8C7PVM2), LOC110529848 (A0A8C7Q3W9), LOC110488036 (A0A8C7QAY4), ENSOMYG00000016329.2 (A0A8C7QD06), LOC110497385 (A0A8C7QGA6), ENSOMYG00000018159.2 (A0A8C7QIG4), LOC110498083 (A0A8C7QMB7), ENSOMYG00000018715.2 (A0A8C7QPE8), LOC110536222 (A0A8C7QVR2), rpn2 (A0A8C7QWQ1), LOC110499846 (A0A8C7QYH8), LOC110498224 (A0A8C7R2A2), LOC110489148 (A0A8C7R3J0), LOC110498682 (A0A8C7R672), LOC110500064 (A0A8C7RR81), ENSOMYG00000025736.2 (A0A8C7RSN9), ENSOMYG00000026443.2 (A0A8C7RY46), ENSOMYG00000031332.2 (A0A8C7SET5), LOC110523733 (A0A8C7SH89), ENSOMYG00000032856.2 (A0A8C7SML9), ENSOMYG00000032203.2 (A0A8C7SN48), tmtc4 (A0A8C7SPQ6), ENSOMYG00000034133.2 (A0A8C7SV06), LOC110536817 (A0A8C7T0X0), LOC110504452 (A0A8C7T7R0), LOC110490413 (A0A8C7TF04), ENSOMYG00000038098.2 (A0A8C7TP94), ENSOMYG00000040744.2 (A0A8C7TTC6), ENSOMYG00000041762.2 (A0A8C7TX31), ENSOMYG00000041406.2 (A0A8C7TYD0), galnt2 (A0A8C7U4P7), LOC110494616 (A0A8C7U692), GALNT5 (A0A8C7U8D6), ENSOMYG00000043487.2 (A0A8C7U930), ENSOMYG00000041987.2 (A0A8C7U9Z8), ENSOMYG00000043773.2 (A0A8C7UBU2), ENSOMYG00000042784.2 (A0A8C7UCT7), ENSOMYG00000044642.2 (A0A8C7UHH3), ENSOMYG00000047129.2 (A0A8C7UU10), LOC110525838 (A0A8C7VBZ1), LOC110496653 (A0A8C7VGR5), LOC110498273 (A0A8C7VT30), galnt1 (A0A8K9UBX2), ENSOMYG00000068796.1 (A0A8K9UDH6), LOC110499851 (A0A8K9UF44), ext1b (A0A8K9ULZ6), dpm3 (A0A8K9WT63), ENSOMYG00000033466.2 (A0A8K9WY70), ENSOMYG00000052112.1 (A0A8K9X6L6), LOC110487870 (A0A8K9Y0A9)
